Organism: Nocardioides humilatus. Proteins placed by automatic annotation (unreviewed entries).

Member: diacylglycerol O-acyltransferase (EC 2.3.1.20). Genes: F0U44_16640 (A0A5B1L8B7), F0U44_18955 (A0A5B1L9Q2), F0U44_09460 (A0A5B1LD95), F0U44_11825 (A0A5B1LG95), F0U44_05355 (A0A5B1LLU6), F0U44_06480 (A0A5B1LPD3)
  an acyl-CoA + a 1,2-diacyl-sn-glycerol = a triacyl-sn-glycerol + CoA [RHEA:10868]

Pathway: triacylglycerol biosynthesis (glycerolipid metabolism) in Nocardioides humilatus.
